NAD(+) biosynthesis in Thalassovita litoralis

Class: Cofactor biosynthesis. Proteins placed by automatic annotation (unreviewed entries).

Sub-pathway: iminoaspartate from L-aspartate (oxidase route)
Step 1 of 1: L-aspartate oxidase (EC 1.4.3.16). Genes: SAMN06265173_13231 (A0A521FJT2)
  L-aspartate + O2 = iminosuccinate + H2O2 [RHEA:25876]

Sub-pathway: nicotinate D-ribonucleotide from nicotinate
Step 1 of 1: nicotinate phosphoribosyltransferase (EC 6.3.4.21). Genes: pncB (SAMN06265173_101229, A0A521AKZ5)
  5-phospho-alpha-D-ribose 1-diphosphate + nicotinate + ATP + H2O = nicotinate beta-D-ribonucleotide + ADP + phosphate + diphosphate [RHEA:36163]

Sub-pathway: quinolinate from L-kynurenine
Step 2 of 3: kynureninase (EC 3.7.1.3). Genes: kynU (SAMN06265173_102153, A0A521B5P6)
  3-hydroxy-L-kynurenine + H2O = 3-hydroxyanthranilate + L-alanine + H(+) [RHEA:25143]
  L-kynurenine + H2O = anthranilate + L-alanine + H(+) [RHEA:16813]

Sub-pathway: quinolinate from iminoaspartate
Step 1 of 1: quinolinate synthase (EC 2.5.1.72). Genes: nadA (SAMN06265173_13232, A0A521FK08)
  iminosuccinate + dihydroxyacetone phosphate = quinolinate + phosphate + 2 H2O + H(+) [RHEA:25888]

Sub-pathway: nicotinate D-ribonucleotide from quinolinate
Step 1 of 1: nicotinate-nucleotide diphosphorylase (carboxylating) (EC 2.4.2.19). Genes: SAMN06265173_13230 (A0A521FLK2)
  nicotinate beta-D-ribonucleotide + CO2 + diphosphate = quinolinate + 5-phospho-alpha-D-ribose 1-diphosphate + 2 H(+) [RHEA:12733]

Sub-pathway: deamido-NAD(+) from nicotinate D-ribonucleotide
Step 1 of 1: nicotinate-nucleotide adenylyltransferase (EC 2.7.7.18). Genes: nadD (SAMN06265173_13412, A0A521FLP0)
  nicotinate beta-D-ribonucleotide + ATP + H(+) = deamido-NAD(+) + diphosphate [RHEA:22860]

Sub-pathway: NAD(+) from deamido-NAD(+) (L-Gln route)
Step 1 of 1: NAD(+) synthase (glutamine-hydrolyzing) (EC 6.3.5.1). Genes: nadE (SAMN06265173_1527, A0A521FUQ1)
  deamido-NAD(+) + L-glutamine + ATP + H2O = L-glutamate + AMP + diphosphate + NAD(+) + H(+) [RHEA:24384]
